# Protein homeostasis > ubiquitin-proteasome system

Organism: Malus domestica
Source: MapMan bin assignment (PLAZA 5.0)

Protein homeostasis > ubiquitin-proteasome system > N-degron pathways (53):
MD07G1183500 MD14G1108100 MD15G1373300 MD13G1155700 MD12G1074200 MD12G1009200 MD02G1318500 MD14G1006600 MD00G1138200 MD15G1410300 MD12G1142100 MD07G1220300 MD10G1165000 MD17G1266100 MD14G1218600 MD01G1046000 MD11G1234900 MD01G1065900 MD16G1155400 MD06G1086900 MD09G1236500 MD03G1175100 MD10G1057900 MD06G1177800 MD09G1146400
MD01G1115600 MD04G1129300 MD17G1133000 MD09G1048100 MD09G1172300 MD05G1085000 MD04G1005700 MD17G1154600 MD03G1263200 MD01G1046100 MD03G1217200 MD10G1300300 MD07G1134700 MD17G1048300 MD05G1185500 MD06G1208200 MD12G1146200 MD05G1322300 MD14G1184400 MD04G1133400 MD07G1002700 MD11G1193200 MD12G1009100 MD01G1132500 MD10G1173700
MD15G1305600 MD08G1220100 MD01G1115200

Protein homeostasis > ubiquitin-proteasome system > ubiquitin-fold protein conjugation (724):
MD00G1008100, MD00G1028500, MD00G1038800, MD00G1039300, MD00G1039600, MD00G1050100, MD00G1071800, MD00G1085900, MD00G1096000, MD00G1109600, MD00G1110500, MD00G1113800, MD00G1124400, MD00G1137800, MD00G1139500, MD00G1139700, MD00G1145000, MD00G1165600, MD00G1171600, MD00G1173700, MD00G1173800, MD00G1184500, MD00G1192300, MD00G1203300, MD00G1203800,
MD00G1205100, MD00G1205500, MD01G1010900, MD01G1028600, MD01G1030500, MD01G1033400, MD01G1036600, MD01G1036900, MD01G1049700, MD01G1051600, MD01G1058200, MD01G1062100, MD01G1062700, MD01G1065900, MD01G1067800, MD01G1073800, MD01G1074300, MD01G1075300, MD01G1076400, MD01G1082000, MD01G1085600, MD01G1103600, MD01G1111200, MD01G1124700, MD01G1125800,
MD01G1136700, MD01G1139500, MD01G1141000, MD01G1141300, MD01G1155300, MD01G1161900, MD01G1167200, MD01G1168200, MD01G1198300, MD01G1205300, MD01G1211200, MD01G1214300, MD01G1218700, MD01G1232300, MD02G1003500, MD02G1006200, MD02G1016500, MD02G1027800, MD02G1058600, MD02G1058700, MD02G1089500, MD02G1103000, MD02G1103200, MD02G1103400, MD02G1103500,
MD02G1103700, MD02G1113400, MD02G1116700, MD02G1123800, MD02G1127300, MD02G1138000, MD02G1145600, MD02G1154200, MD02G1154300, MD02G1155200, MD02G1156700, MD02G1174700, MD02G1176400, MD02G1178100, MD02G1180700, MD02G1182500, MD02G1182900, MD02G1183500, MD02G1184400, MD02G1195900, MD02G1196400, MD02G1218200, MD02G1223200, MD02G1229800, MD02G1239200,
MD02G1247900, MD02G1269900, MD02G1290000, MD02G1290300, MD02G1290700, MD02G1290800, MD02G1293000, MD02G1311700, MD02G1313100, MD02G1318800, MD03G1001600, MD03G1006100, MD03G1012000, MD03G1027100, MD03G1027900, MD03G1028000, MD03G1028200, MD03G1028400, MD03G1034800, MD03G1039200, MD03G1041600, MD03G1049800, MD03G1064500, MD03G1071600, MD03G1087100,
MD03G1093600, MD03G1096100, MD03G1096300, MD03G1103200, MD03G1111900, MD03G1112700, MD03G1116400, MD03G1116800, MD03G1119300, MD03G1130800, MD03G1139900, MD03G1144800, MD03G1151600, MD03G1156000, MD03G1164600, MD03G1174100, MD03G1178200, MD03G1192800, MD03G1194700, MD03G1200700, MD03G1210400, MD03G1211300, MD03G1226000, MD03G1233500, MD03G1235300,
MD03G1237000, MD03G1241600, MD03G1268700, MD03G1269700, MD03G1270200, MD03G1272000, MD03G1277800, MD03G1278600, MD03G1282100, MD03G1296100, MD04G1007200, MD04G1010300, MD04G1010400, MD04G1020000, MD04G1021100, MD04G1044500, MD04G1044900, MD04G1046600, MD04G1064900, MD04G1097200, MD04G1099100, MD04G1099800, MD04G1100800, MD04G1100900, MD04G1104600,
MD04G1125800, MD04G1126800, MD04G1131800, MD04G1151400, MD04G1162000, MD04G1163500, MD04G1167900, MD04G1174300, MD04G1176600, MD04G1178400, MD04G1199600, MD04G1208600, MD04G1235600, MD04G1236700, MD04G1248300, MD05G1010400, MD05G1020500, MD05G1047100, MD05G1060400, MD05G1071700, MD05G1072100, MD05G1075400, MD05G1083200, MD05G1083400, MD05G1089200,
MD05G1098200, MD05G1106300, MD05G1120900, MD05G1121200, MD05G1122400, MD05G1126500, MD05G1127000, MD05G1165100, MD05G1165400, MD05G1173700, MD05G1175400, MD05G1186900, MD05G1196000, MD05G1199400, MD05G1205600, MD05G1208500, MD05G1220500, MD05G1234900, MD05G1239600, MD05G1246800, MD05G1255400, MD05G1255900, MD05G1276000, MD05G1281200, MD05G1283200,
MD05G1299400, MD05G1299800, MD05G1306100, MD05G1313600, MD05G1314700, MD05G1325400, MD05G1341400, MD05G1358400, MD05G1358500, MD06G1005400, MD06G1007200, MD06G1032100, MD06G1035800, MD06G1036300, MD06G1037600, MD06G1037700, MD06G1052800, MD06G1086900, MD06G1088300, MD06G1091800, MD06G1100400, MD06G1101400, MD06G1109400, MD06G1111300, MD06G1127400,
MD06G1134200, MD06G1136800, MD06G1138700, MD06G1139200, MD06G1139600, MD06G1139800, MD06G1141900, MD06G1157700, MD06G1161300, MD06G1162400, MD06G1168300, MD06G1172700, MD06G1177100, MD06G1177800, MD06G1180900, MD06G1182900, MD06G1189200, MD06G1193400, MD06G1220700, MD06G1232800, MD06G1239200, MD07G1002400, MD07G1009300, MD07G1010800, MD07G1034100,
MD07G1037000, MD07G1058900, MD07G1059200, MD07G1068500, MD07G1077600, MD07G1083300, MD07G1091500, MD07G1098900, MD07G1125100, MD07G1126700, MD07G1126800, MD07G1128400, MD07G1133100, MD07G1134700, MD07G1142500, MD07G1143200, MD07G1144200, MD07G1145300, MD07G1148900, MD07G1150400, MD07G1154800, MD07G1170400, MD07G1177400, MD07G1195500, MD07G1201700,
MD07G1203900, MD07G1205300, MD07G1205400, MD07G1230000, MD07G1233300, MD07G1254100, MD07G1266000, MD07G1273900, MD07G1283900, MD07G1288600, MD07G1290600, MD07G1295700, MD07G1304100, MD08G1001600, MD08G1009500, MD08G1011000, MD08G1024100, MD08G1035500, MD08G1036700, MD08G1037200, MD08G1037700, MD08G1038100, MD08G1057100, MD08G1079800, MD08G1093600,
MD08G1095700, MD08G1097400, MD08G1100900, MD08G1111000, MD08G1119900, MD08G1128400, MD08G1130800, MD08G1145300, MD08G1162000, MD08G1169400, MD08G1176300, MD08G1186500, MD08G1190400, MD08G1190600, MD08G1192800, MD08G1203000, MD08G1205100, MD08G1209200, MD08G1210300, MD08G1212700, MD08G1228700, MD09G1007300, MD09G1021400, MD09G1036200, MD09G1039200,
MD09G1041200, MD09G1049800, MD09G1051400, MD09G1061100, MD09G1061500, MD09G1061800, MD09G1064500, MD09G1076600, MD09G1109000, MD09G1113800, MD09G1135100, MD09G1135400, MD09G1144400, MD09G1144500, MD09G1161500, MD09G1172100, MD09G1172300, MD09G1182600, MD09G1182700, MD09G1182800, MD09G1209600, MD09G1215300, MD09G1230900, MD09G1231100, MD09G1231400,
MD09G1240700, MD09G1244500, MD09G1248700, MD09G1259600, MD09G1260200, MD09G1281000, MD10G1009000, MD10G1020400, MD10G1021400, MD10G1036500, MD10G1053800, MD10G1067100, MD10G1067200, MD10G1068200, MD10G1082400, MD10G1082500, MD10G1083500, MD10G1085100, MD10G1095300, MD10G1103900, MD10G1106400, MD10G1110300, MD10G1110400, MD10G1110600, MD10G1110700,
MD10G1125000, MD10G1130200, MD10G1130400, MD10G1154400, MD10G1154600, MD10G1161600, MD10G1164500, MD10G1168300, MD10G1174900, MD10G1175800, MD10G1183200, MD10G1185600, MD10G1187400, MD10G1192800, MD10G1195000, MD10G1202200, MD10G1202900, MD10G1205300, MD10G1208900, MD10G1211100, MD10G1217900, MD10G1227400, MD10G1235500, MD10G1236000, MD10G1259600,
MD10G1261500, MD10G1274600, MD10G1285100, MD10G1296100, MD10G1303400, MD10G1314900, MD10G1328500, MD10G1332500, MD10G1332600, MD11G1001300, MD11G1014900, MD11G1031000, MD11G1036700, MD11G1039500, MD11G1042500, MD11G1047600, MD11G1052000, MD11G1060100, MD11G1065700, MD11G1068600, MD11G1072100, MD11G1075300, MD11G1096200, MD11G1110600, MD11G1111000,
MD11G1114600, MD11G1116800, MD11G1125600, MD11G1125700, MD11G1125800, MD11G1126100, MD11G1131700, MD11G1134600, MD11G1134800, MD11G1144800, MD11G1152600, MD11G1170800, MD11G1173500, MD11G1173600, MD11G1183200, MD11G1198000, MD11G1202700, MD11G1203000, MD11G1211000, MD11G1217700, MD11G1226200, MD11G1226300, MD11G1245000, MD11G1247500, MD11G1252000,
MD11G1255800, MD11G1257600, MD11G1260900, MD11G1290500, MD11G1291000, MD11G1291200, MD11G1292600, MD11G1299700, MD11G1301000, MD11G1301900, MD11G1307700, MD11G1315500, MD12G1010200, MD12G1021400, MD12G1025100, MD12G1034000, MD12G1040800, MD12G1040900, MD12G1050500, MD12G1055100, MD12G1055900, MD12G1078200, MD12G1078800, MD12G1096100, MD12G1099900,
MD12G1101300, MD12G1103100, MD12G1118400, MD12G1119700, MD12G1119900, MD12G1120500, MD12G1120600, MD12G1120700, MD12G1124500, MD12G1144900, MD12G1165500, MD12G1177300, MD12G1181200, MD12G1185600, MD12G1187900, MD12G1190900, MD12G1193900, MD12G1212400, MD12G1222600, MD12G1253300, MD12G1262400, MD13G1008200, MD13G1017300, MD13G1020200, MD13G1028300,
MD13G1029400, MD13G1034500, MD13G1052800, MD13G1055000, MD13G1065500, MD13G1071200, MD13G1072100, MD13G1077300, MD13G1089200, MD13G1090900, MD13G1104400, MD13G1107900, MD13G1108100, MD13G1108200, MD13G1133000, MD13G1133300, MD13G1148100, MD13G1148700, MD13G1155700, MD13G1165000, MD13G1167400, MD13G1170300, MD13G1175100, MD13G1177600, MD13G1177900,
MD13G1181000, MD13G1183800, MD13G1185500, MD13G1198500, MD13G1203200, MD13G1212600, MD13G1214800, MD13G1236900, MD13G1260900, MD13G1275700, MD14G1007300, MD14G1022200, MD14G1023800, MD14G1024200, MD14G1035400, MD14G1039900, MD14G1040300, MD14G1041600, MD14G1049000, MD14G1054300, MD14G1055900, MD14G1089800, MD14G1093100, MD14G1095600, MD14G1097100,
MD14G1108100, MD14G1109400, MD14G1112600, MD14G1117700, MD14G1119900, MD14G1130400, MD14G1132500, MD14G1142700, MD14G1150500, MD14G1151600, MD14G1154700, MD14G1155100, MD14G1155200, MD14G1157100, MD14G1164300, MD14G1167000, MD14G1168200, MD14G1178600, MD14G1183300, MD14G1184200, MD14G1184400, MD14G1186000, MD14G1188800, MD14G1196200, MD14G1198500,
MD14G1200500, MD14G1203800, MD14G1230200, MD14G1239800, MD14G1245300, MD15G1000900, MD15G1007400, MD15G1008400, MD15G1011000, MD15G1021700, MD15G1040600, MD15G1066700, MD15G1077300, MD15G1078500, MD15G1079700, MD15G1107900, MD15G1115700, MD15G1132500, MD15G1132600, MD15G1132700, MD15G1132800, MD15G1141500, MD15G1146800, MD15G1151100, MD15G1161000,
MD15G1169400, MD15G1192900, MD15G1193000, MD15G1214000, MD15G1224100, MD15G1224200, MD15G1228600, MD15G1237800, MD15G1241500, MD15G1251800, MD15G1259700, MD15G1268600, MD15G1268700, MD15G1271000, MD15G1285700, MD15G1286800, MD15G1288000, MD15G1291600, MD15G1293800, MD15G1295200, MD15G1316800, MD15G1317400, MD15G1318100, MD15G1344800, MD15G1347000,
MD15G1356000, MD15G1362100, MD15G1366300, MD15G1372500, MD15G1377700, MD15G1377900, MD15G1381500, MD15G1388600, MD15G1388900, MD15G1389000, MD15G1393200, MD15G1405100, MD15G1422700, MD16G1015400, MD16G1018400, MD16G1020200, MD16G1029300, MD16G1031200, MD16G1036000, MD16G1051800, MD16G1064000, MD16G1071900, MD16G1072700, MD16G1074600, MD16G1077400,
MD16G1089400, MD16G1091300, MD16G1104500, MD16G1107800, MD16G1108200, MD16G1116600, MD16G1129700, MD16G1148200, MD16G1149000, MD16G1155400, MD16G1164700, MD16G1167800, MD16G1171700, MD16G1176800, MD16G1179600, MD16G1181700, MD16G1184200, MD16G1186500, MD16G1204600, MD16G1216300, MD16G1219900, MD16G1251000, MD16G1262900, MD16G1263000, MD16G1272200,
MD16G1282700, MD17G1011200, MD17G1021400, MD17G1037800, MD17G1040200, MD17G1041600, MD17G1050100, MD17G1056500, MD17G1097000, MD17G1103900, MD17G1124100, MD17G1124300, MD17G1147400, MD17G1154600, MD17G1154800, MD17G1198000, MD17G1218900, MD17G1230300, MD17G1231200, MD17G1233600, MD17G1236500, MD17G1241200, MD17G1262600, MD17G1282000

Protein homeostasis > ubiquitin-proteasome system > ubiquitin-fold protein deconjugation (106):
- MD02G1237200
- MD11G1177100
- MD11G1168400
- MD06G1051100
- MD11G1176300
- MD11G1123000
- MD00G1221600
- MD13G1167800
- MD16G1167200
- MD04G1057500
- MD01G1015800
- MD07G1171600
- MD00G1072700
- MD03G1159600
- MD08G1227500
- MD11G1300200
- MD14G1138300
- MD07G1027400
- MD07G1107100
- MD08G1130400
- MD01G1105100
- MD07G1059900
- MD17G1207100
- MD15G1152500
- MD08G1196200
- MD12G1048700
- MD06G1160100
- MD09G1195900
- MD09G1273300
- MD03G1161100
- MD14G1166100
- MD15G1419900
- MD04G1146300
- MD03G1163800
- MD07G1106400
- MD05G1206800
- MD15G1163000
- MD08G1052900
- MD00G1177400
- MD12G1048800
- MD12G1115200
- MD07G1106500
- MD02G1245100
- MD15G1384000
- MD11G1218600
- MD05G1176500
- MD12G1159500
- MD09G1211300
- MD15G1385000
- MD13G1284700
- MD02G1261100
- MD00G1108200
- MD02G1296600
- MD09G1000900
- MD12G1048500
- MD13G1018500
- MD15G1046600
- MD17G1015500
- MD02G1296700
- MD11G1177200
- MD16G1115500
- MD01G1050400
- MD14G1046300
- MD02G1020200
- MD15G1110500
- MD04G1057800
- MD16G1016200
- MD04G1009400
- MD03G1045500
- MD07G1127800
- MD10G1193900
- MD08G1197400
- MD03G1278200
- MD00G1127100
- MD01G1038200
- MD08G1133600
- MD15G1318500
- MD09G1015400
- MD15G1029900
- MD14G1042200
- MD08G1047300
- MD17G1003600
- MD12G1043100
- MD06G1121900
- MD12G1048600
- MD09G1137400
- MD13G1130400
- MD15G1042700
- MD08G1033300
- MD01G1031200
- MD02G1211700
- MD11G1174900
- MD05G1176100
- MD12G1047900
- MD14G1063700
- MD14G1163400
- MD15G1166900
- MD02G1008300
- MD17G1176500
- MD11G1047700
- MD15G1108500
- MD04G1095000
- MD17G1127700
- MD10G1165200
- MD03G1149500
- MD17G1003700

Protein homeostasis > ubiquitin-proteasome system > membrane-associated protein degradation (73):
MD03G1088700, MD12G1238800, MD09G1229800, MD13G1043000, MD02G1066100, MD04G1059900, MD10G1062700, MD03G1274300, MD06G1053000, MD02G1182900, MD15G1199700, MD00G1177400, MD12G1084200, MD16G1060100, MD16G1249500, MD01G1125800, MD07G1249900, MD11G1040100, MD06G1227600, MD07G1308100, MD10G1082200, MD14G1236800, MD05G1352600, MD09G1060800, MD05G1213500,
MD15G1232900, MD11G1144800, MD09G1249100, MD09G1017300, MD17G1228500, MD07G1195500, MD03G1270200, MD11G1097700, MD00G1137800, MD13G1130400, MD10G1326800, MD10G1138200, MD11G1291200, MD17G1018100, MD06G1114700, MD02G1068100, MD01G1235300, MD14G1175800, MD16G1043900, MD11G1142500, MD15G1162200, MD05G1134300, MD17G1102700, MD15G1196800, MD06G1170300,
MD04G1094400, MD05G1343600, MD02G1018200, MD09G1112600, MD17G1056200, MD17G1076200, MD11G1296800, MD14G1136100, MD11G1174200, MD17G1241700, MD07G1307700, MD12G1114300, MD11G1291000, MD02G1118900, MD17G1075700, MD10G1139400, MD09G1087400, MD03G1125700, MD05G1213200, MD05G1055400, MD03G1039600, MD10G1023400, MD10G1318700

Protein homeostasis > ubiquitin-proteasome system > 26S proteasome (83):
MD00G1028400, MD01G1147900, MD02G1128200, MD02G1129100, MD02G1138100, MD02G1204000, MD02G1223100, MD02G1226600, MD03G1049000, MD03G1112600, MD04G1006300, MD04G1138800, MD04G1148200, MD04G1152100, MD04G1199700, MD04G1199800, MD05G1031100, MD05G1060900, MD05G1119600, MD05G1123400, MD05G1182100, MD05G1224600, MD05G1246200, MD05G1251300, MD05G1251400,
MD06G1024700, MD06G1111600, MD06G1151500, MD06G1156100, MD07G1087400, MD07G1091700, MD07G1122000, MD07G1215000, MD08G1008900, MD08G1028900, MD08G1104100, MD08G1124600, MD08G1218600, MD09G1020800, MD09G1118400, MD09G1171700, MD09G1179900, MD09G1242100, MD10G1030600, MD10G1068700, MD10G1123300, MD10G1126400, MD10G1170400, MD10G1206300, MD10G1227000,
MD10G1231800, MD10G1231900, MD11G1051500, MD11G1131600, MD12G1154600, MD12G1161700, MD12G1200000, MD12G1212500, MD13G1068400, MD13G1196600, MD13G1232400, MD13G1234400, MD14G1092100, MD14G1132800, MD14G1163300, MD15G1085300, MD15G1103300, MD15G1243400, MD15G1243700, MD15G1251900, MD15G1344700, MD15G1407100, MD16G1067200, MD16G1116800, MD16G1197000,
MD16G1238000, MD16G1239000, MD16G1281300, MD17G1021000, MD17G1155300, MD17G1162600, MD17G1165500, MD17G1234500

Identifier: 19.2
Parent bin: Protein homeostasis
Child terms with annotated genes: Protein homeostasis > ubiquitin-proteasome system > N-degron pathways (53); Protein homeostasis > ubiquitin-proteasome system > ubiquitin-fold protein conjugation (724); Protein homeostasis > ubiquitin-proteasome system > ubiquitin-fold protein deconjugation (106); Protein homeostasis > ubiquitin-proteasome system > membrane-associated protein degradation (73); Protein homeostasis > ubiquitin-proteasome system > 26S proteasome (83)
